GDP-alpha-D-mannose biosynthesis in Wallemia ichthyophaga EXF-994

Class: Nucleotide-sugar biosynthesis. Proteins placed by automatic annotation (unreviewed entries).

Sub-pathway: alpha-D-mannose 1-phosphate from D-fructose 6-phosphate
Step 1 of 2: mannose-6-phosphate isomerase (EC 5.3.1.8). Genes: J056_002732 (R9A9T3)
  D-mannose 6-phosphate = D-fructose 6-phosphate [RHEA:12356]
Step 2 of 2: phosphomannomutase (EC 5.4.2.8). Genes: J056_003657 (R9APF3)
  alpha-D-mannose 1-phosphate = D-mannose 6-phosphate [RHEA:11140]

Sub-pathway: GDP-alpha-D-mannose from alpha-D-mannose 1-phosphate (GTP route)
Step 1 of 1: mannose-1-phosphate guanylyltransferase (EC 2.7.7.13). Genes: J056_002814 (R9A9K1)
  alpha-D-mannose 1-phosphate + GTP + H(+) = GDP-alpha-D-mannose + diphosphate [RHEA:15229]
